Organism: Beta vulgaris
Source: MapMan bin assignment (PLAZA 5.0)

Decarboxylase (1):
EL10Ac4g08941

MapMan bin: Lipid metabolism > glycerolipid biosynthesis > phosphatidylethanolamine > extramitochondrial phosphatidylserine decarboxylation pathway
Identifier: 5.2.4.2
Parent bin: Lipid metabolism > glycerolipid biosynthesis > phosphatidylethanolamine
Child terms with annotated genes: Lipid metabolism > glycerolipid biosynthesis > phosphatidylethanolamine > extramitochondrial phosphatidylserine decarboxylation pathway > phosphatidylserine decarboxylase (1)
